Pathway: Biosynthesis of various other secondary metabolites - Streptomyces noursei ZPM
KEGG pathway sall00997
Organism: Streptomyces noursei ZPM (Prokaryotes > Bacteria > Actinomycetota > Streptomyces)
Derived from the reference map by orthology, which does not show that the pathway is active here.
Class: Metabolism > Biosynthesis of other secondary metabolites

Reactions:
- Dimethylallyl diphosphate + Isopentenyl diphosphate <=> Diphosphate + Geranyl diphosphate (R01658, EC 2.5.1.1). Catalysed by geranylgeranyl diphosphate synthase, type I: SAZ_03480, SAZ_35225.
- Geranyl diphosphate + Isopentenyl diphosphate <=> Diphosphate + trans,trans-Farnesyl diphosphate (R02003, EC 2.5.1.10). Catalysed by geranylgeranyl diphosphate synthase, type I: SAZ_03480, SAZ_35225.
- trans,trans-Farnesyl diphosphate + Isopentenyl diphosphate <=> Diphosphate + Geranylgeranyl diphosphate (R02061, EC 2.5.1.29). Catalysed by geranylgeranyl diphosphate synthase, type I: SAZ_03480, SAZ_35225.
- L-Tyrosine => (2S)-3-(4-Hydroxyphenyl)-2-isocyanopropanoate. L-Tyrosine + D-Ribulose 5-phosphate <=> (2S)-3-(4-Hydroxyphenyl)-2-isocyanopropanoate + Hydroxyacetone + Formaldehyde + Orthophosphate + H2O (R12150, EC 4.1.99.24). Catalysed by L-tyrosine isonitrile synthase: SAZ_05705.

Compounds on the reference map, across all species:
Pyruvate; Acetyl-CoA; L-Glutamate; 2-Oxoglutarate; Oxaloacetate; L-Alanine; L-Lysine; L-Aspartate; L-Serine; L-Ornithine; L-Tryptophan; L-Phenylalanine; L-Tyrosine; Malonyl-CoA; D-Fructose 6-phosphate; Anthranilate; Isopentenyl diphosphate; 3-Phospho-D-glycerate; Chorismate; D-Erythrose 4-phosphate; Geranylgeranyl diphosphate; L-Aspartate 4-semialdehyde; trans,trans-Farnesyl diphosphate; D-Ornithine; O-Phospho-L-serine; N6-Hydroxy-L-lysine; L-2,3-Diaminopropanoate; N6-Acetyl-N6-hydroxy-L-lysine; 2-Amino-4-chloro-4-pentenoic acid; Aerobactin; 3-Amino-4-hydroxybenzoate; N2-Citryl-N6-acetyl-N6-hydroxy-L-lysine; 2-Amino-4,5-dihydroxy-6-oxo-7-(phosphooxy)heptanoate; Grixazone B; Cyclooctat-9-en-7-ol; Dihydromonacolin L acid; 3alpha-Hydroxy-3,5-dihydromonacolin L acid; Monacolin L acid; Monacolin J acid; Dihydromonacolin L-[acyl-carrier protein]; (S)-2-Methylbutanoyl-[acp]; Lovastatin acid; N-[(2S)-2-Amino-2-carboxyethyl]-L-glutamate; (2S)-3-(4-Hydroxyphenyl)-2-isocyanopropanoate; (2E)-3-(4-Hydroxyphenyl)-2-isocyanoprop-2-enoate; Cyclooctat-9-ene-5,7-diol; Cyclooctatin; 2-[(L-Alanin-3-ylcarbamoyl)methyl]-2-hydroxybutanedioate; 2-[(2-Aminoethylcarbamoyl)methyl]-2-hydroxybutanedioate; 2-[(L-Alanin-3-ylcarbamoyl)methyl]-3-(2-aminoethylcarbamoyl)-2-hydroxypropanoate; Staphyloferrin B; N5-Citryl-D-ornithine; Staphyloferrin A; 4-Chloro-L-lysine; L-Propargylglycine; gamma-L-Glutamyl-L-propargylglycine; L-gamma-Glutamyl-(3R)-L-beta-ethynylserine; L-beta-Ethynylserine; Cyclo(L-Trp-L-Phe); N-Methyl-cyclo(L-Trp-L-Phe); (-)-Ditryptophenaline; Fumiquinazoline F; Fumiquinazoline F-indoline-2',3'-diol; Fumiquinazoline A; Fumiquinazoline C; Fumiquinazoline D; Paerucumarin

Related pathways:
- Glycolysis / Gluconeogenesis; Citrate cycle (TCA cycle); Alanine, aspartate and glutamate metabolism; Glycine, serine and threonine metabolism; Phenylalanine, tyrosine and tryptophan biosynthesis; Terpenoid backbone biosynthesis
